Organism: Brassica rapa
Source: MapMan bin assignment (PLAZA 5.0)

Genes assigned to this bin (5):
BraA02t06953Z, BraA06t24585Z, BraA07t31539Z, BraA08t34969Z, BraA09t41361Z

MapMan bin: Protein biosynthesis > ribosome biogenesis > large ribosomal subunit (LSU) > LSU proteome > component RPL6
Identifier: 17.1.2.1.4
Parent bin: Protein biosynthesis > ribosome biogenesis > large ribosomal subunit (LSU) > LSU proteome
